MapMan bin: Secondary metabolism > terpenoids > carotenoid biosynthesis > xanthophylls > carotenoid hydroxylase activities
Species: Solanum lycopersicum
Database: MapMan bin assignment (PLAZA 5.0)
Identifier: 9.1.6.2.1
Parent bin: Secondary metabolism > terpenoids > carotenoid biosynthesis > xanthophylls
Child terms with annotated genes: Secondary metabolism > terpenoids > carotenoid biosynthesis > xanthophylls > carotenoid hydroxylase activities > carotenoid beta-ring hydroxylase (BCH) (2); Secondary metabolism > terpenoids > carotenoid biosynthesis > xanthophylls > carotenoid hydroxylase activities > carotenoid beta-ring hydroxylase (LUT5) (1); Secondary metabolism > terpenoids > carotenoid biosynthesis > xanthophylls > carotenoid hydroxylase activities > carotenoid epsilon-ring hydroxylase (LUT1) (1); Secondary metabolism > terpenoids > carotenoid biosynthesis > xanthophylls > carotenoid hydroxylase activities > carotenoid hydroxylase (1)

Secondary metabolism > terpenoids > carotenoid biosynthesis > xanthophylls > carotenoid hydroxylase activities > carotenoid beta-ring hydroxylase (BCH) (2):
CrtR-b2, CrtR-b1

Secondary metabolism > terpenoids > carotenoid biosynthesis > xanthophylls > carotenoid hydroxylase activities > carotenoid beta-ring hydroxylase (LUT5) (1):
CYP97A29

Secondary metabolism > terpenoids > carotenoid biosynthesis > xanthophylls > carotenoid hydroxylase activities > carotenoid epsilon-ring hydroxylase (LUT1) (1):
CYP97C11

Secondary metabolism > terpenoids > carotenoid biosynthesis > xanthophylls > carotenoid hydroxylase activities > carotenoid hydroxylase (1):
LOC101257962
